Mycobactin biosynthesis in Corynebacterium yudongzhengii

Class: Siderophore biosynthesis. Proteins placed by automatic annotation (unreviewed entries).

Other members. Genes: DF222_00640 (A0A2U1T9V0), DF222_00615 (A0A2U1TA41)
